XMP biosynthesis via de novo pathway in Alistipes communis

Class: Purine metabolism. Proteins placed by automatic annotation (unreviewed entries).

Sub-pathway: XMP from IMP
Step 1 of 1: IMP dehydrogenase (EC 1.1.1.205). Genes: guaB (A5CBH24_18420, A0A4Y1WW75)
  IMP + NAD(+) + H2O = XMP + NADH + H(+) [RHEA:11708]
